Organism: Oceanisphaera psychrotolerans. Proteins placed by automatic annotation (unreviewed entries).

Sub-pathway: L-histidine from 5-phospho-alpha-D-ribose 1-diphosphate
Step 1 of 9: ATP phosphoribosyltransferase (EC 2.4.2.17). Genes: hisG (BFR47_06610, A0A1J4Q957)
  1-(5-phospho-beta-D-ribosyl)-ATP + diphosphate = 5-phospho-alpha-D-ribose 1-diphosphate + ATP [RHEA:18473]
Step 3 of 9: phosphoribosyl-AMP cyclohydrolase (EC 3.5.4.19); phosphoribosyl-ATP diphosphatase (EC 3.6.1.31). Genes: hisI (BFR47_06575, A0A1J4QBU7)
  1-(5-phospho-beta-D-ribosyl)-5'-AMP + H2O = 1-(5-phospho-beta-D-ribosyl)-5-[(5-phospho-beta-D-ribosylamino)methylideneamino]imidazole-4-carboxamide [RHEA:20049]
  1-(5-phospho-beta-D-ribosyl)-ATP + H2O = 1-(5-phospho-beta-D-ribosyl)-5'-AMP + diphosphate + H(+) [RHEA:22828]
Step 4 of 9: 1-(5-phosphoribosyl)-5-[(5-phosphoribosylamino)methylideneamino]imidazole-4-carboxamide isomerase (EC 5.3.1.16). Genes: hisA (BFR47_06585, A0A1J4QCJ0)
  1-(5-phospho-beta-D-ribosyl)-5-[(5-phospho-beta-D-ribosylamino)methylideneamino]imidazole-4-carboxamide = 5-[(5-phospho-1-deoxy-D-ribulos-1-ylimino)methylamino]-1-(5-phospho-beta-D-ribosyl)imidazole-4-carboxamide [RHEA:15469]
Step 5 of 9: imidazole glycerol-phosphate synthase (EC 4.3.2.10). Genes: hisF (BFR47_06580, A0A1J4QBL0)
  5-[(5-phospho-1-deoxy-D-ribulos-1-ylimino)methylamino]-1-(5-phospho-beta-D-ribosyl)imidazole-4-carboxamide + L-glutamine = D-erythro-1-(imidazol-4-yl)glycerol 3-phosphate + 5-amino-1-(5-phospho-beta-D-ribosyl)imidazole-4-carboxamide + L-glutamate + H(+) [RHEA:24793]
Step 6 of 9: imidazoleglycerol-phosphate dehydratase (EC 4.2.1.19); histidinol-phosphatase (EC 3.1.3.15). Genes: hisB (BFR47_06595, A0A1J4QCF3)
  D-erythro-1-(imidazol-4-yl)glycerol 3-phosphate = 3-(imidazol-4-yl)-2-oxopropyl phosphate + H2O [RHEA:11040]
  L-histidinol phosphate + H2O = L-histidinol + phosphate [RHEA:14465]
Step 7 of 9: histidinol-phosphate transaminase (EC 2.6.1.9). Genes: hisC (BFR47_06600, A0A1J4Q9V7), hisC (BFR47_16630, A0A1J4QBQ3)
  L-histidinol phosphate + 2-oxoglutarate = 3-(imidazol-4-yl)-2-oxopropyl phosphate + L-glutamate [RHEA:23744]
Step 9 of 9: histidinol dehydrogenase (EC 1.1.1.23). Genes: hisD (BFR47_06605, A0A1J4Q9Q4)
  L-histidinol + 2 NAD(+) + H2O = L-histidine + 2 NADH + 3 H(+) [RHEA:20641]

Pathway: L-histidine biosynthesis (amino-acid biosynthesis) in Oceanisphaera psychrotolerans.
